# Nutrient uptake > metal homeostasis > iron > regulation > bHLH-IVa-class iron homeostasis regulator

Organism: Sorghum bicolor
Source: MapMan bin assignment (PLAZA 5.0)

Genes assigned to this bin (9):
LOC110429687, LOC110430094, LOC110436805, LOC8054189, LOC8056732, LOC8056734, LOC8056849, LOC8075841, LOC8155318

Identifier: 25.4.2.1.7
Parent bin: Nutrient uptake > metal homeostasis > iron > regulation
